Purine synthesis in Campylobacter fetus subsp venerealis NCTC 10354
Subsystem of AGORA2 Campylobacter fetus subsp venerealis NCTC 10354, a genome-scale metabolic model of Campylobacter fetus subsp venerealis NCTC 10354, version 2.01. It holds 11 reactions and 13 genes.

1. adenylsuccinate lyase (ADSL1r), EC 4.3.2.2
   N6-(1,2-Dicarboxyethyl)-AMP ⇌ AMP + Fumarate  (cytosol)
   Genes: (CFV354_RS00295 or purB [WP_002847892.1] or GZ985_RS03385 [WP_011731910.1]) or (CFV354_RS00295 or GZ985_RS03385 [WP_011731910.1] or purB [WP_002847892.1])
   Rhea 16856; KEGG R01083; MetaNetX MNXR95493

2. adenylosuccinate lyase (ADSL2r), EC 4.3.2.2
   (S)-2-[5-Amino-1-(5-phospho-D-ribosyl)imidazole-4-carboxamido]succinate ⇌ 5-Amino-1-(5-Phospho-D-ribosyl)imidazole-4-carboxamide + Fumarate  (cytosol)
   Genes: (GZ985_RS03385 [WP_011731910.1] or purB [WP_002847892.1] or CFV354_RS00295) or (CFV354_RS00295 or purB [WP_002847892.1] or GZ985_RS03385 [WP_011731910.1])
   MetaNetX MNXR95494

3. Phosphoribosylaminoimidazolecarboxamide Formyltransferase (AICART), EC 2.1.2.3
   10-Formyltetrahydrofolate + 5-Amino-1-(5-Phospho-D-ribosyl)imidazole-4-carboxamide ⇌ 5-Formamido-1-(5-phospho-D-ribosyl)imidazole-4-carboxamide + 5,6,7,8-Tetrahydrofolate  (cytosol)
   Genes: 983328.4.684_12.peg
   Rhea 22195; KEGG R04560; MetaNetX MNXR95639

4. IMP Cyclohydrolase (IMPC), EC 2.1.2.3, 3.5.4.10
   H2O + IMP ⇌ 5-Formamido-1-(5-phospho-D-ribosyl)imidazole-4-carboxamide  (cytosol)
   Genes: 983328.4.684_12.peg
   Rhea 18448; KEGG R01127; MetaNetX MNXR100783

5. Glutamine Phosphoribosyldiphosphate Amidotransferase (GLUPRT), EC 2.4.2.14
   L-glutamine + H2O + 5-Phospho-alpha-D-ribose 1-diphosphate → L-glutamate + Diphosphate + 5-Phospho-beta-D-ribosylamine  (cytosol)
   Genes: 983328.4.373.peg
   Rhea 14908; KEGG R01072; MetaNetX MNXR100287

6. phosphoribosylglycinamide synthetase (PRAGS), EC 6.3.4.13
   ATP + Glycine + 5-Phospho-beta-D-ribosylamine → ADP + N1-(5-Phospho-D-ribosyl)glycinamide + H+ + phosphate  (cytosol)
   Genes: 983328.4.1445.peg
   MetaNetX MNXR69784

7. phosphoribosylglycinamide formyltransferase, irreversible (GARFTi), EC 2.1.2.2
   10-Formyltetrahydrofolate + N1-(5-Phospho-D-ribosyl)glycinamide → N2-Formyl-N1-(5-phospho-D-ribosyl)glycinamide + H+ + 5,6,7,8-Tetrahydrofolate  (cytosol)
   Genes: 983328.4.1936_3.peg
   MetaNetX MNXR2551

8. Phosphoribosylformylglycinamidine Synthase (PRFGS), EC 6.3.5.3
   ATP + N2-Formyl-N1-(5-phospho-D-ribosyl)glycinamide + L-glutamine + H2O → ADP + 2-(Formamido)-N1-(5-phospho-D-ribosyl)acetamidine + L-glutamate + H+ + phosphate  (cytosol)
   Genes: 983328.4.1084_7.peg or 983328.4.1085_6.peg or 983328.4.682_5.peg
   MetaNetX MNXR103165

9. phosphoribosylaminoimidazole synthase (PRAIS), EC 6.3.3.1
   ATP + 2-(Formamido)-N1-(5-phospho-D-ribosyl)acetamidine → ADP + 5-amino-1-(5-phospho-D-ribosyl)imidazole + 2 H+ + phosphate  (cytosol)
   Genes: 983328.4.19_8.peg
   MetaNetX MNXR103157

10. Phosphoribosylaminoimidazole carboxylase (AIRC4), EC 4.1.1.21
   5-amino-1-(5-phospho-D-ribosyl)imidazole + ATP + Bicarbonate → 5-amino-1-(5-phospho-D-ribosyl)imidazole-4-carboxylate + ADP + H+ + phosphate  (cytosol)
   Genes: 983328.4.1191_22.peg
   MetaNetX MNXR79878

11. phosphoribosylaminoimidazolesuccinocarboxamide synthase (PRASCSi), EC 6.3.2.6
   5-amino-1-(5-phospho-D-ribosyl)imidazole-4-carboxylate + L-aspartate + ATP → (S)-2-[5-Amino-1-(5-phospho-D-ribosyl)imidazole-4-carboxamido]succinate + ADP + H+ + phosphate  (cytosol)
   Genes: 983328.4.1083_10.peg
   MetaNetX MNXR103158

Genes: CFV354_RS00295, purB, GZ985_RS03385, 983328.4.684_12.peg, 983328.4.1191_22.peg, 983328.4.1936_3.peg, 983328.4.373.peg, 983328.4.1445.peg, 983328.4.19_8.peg, 983328.4.1083_10.peg, 983328.4.1084_7.peg, 983328.4.1085_6.peg, 983328.4.682_5.peg